# Aeromonas salmonicida subsp. salmonicida J227

Carbohydrate-active enzymes of this genome, by CAZy family (locus or protein name [GenBank protein]).
Taxonomy ID: 29491
Lineage: cellular organisms; Bacteria; Pseudomonadati; Pseudomonadota; Gammaproteobacteria; Aeromonadales; Aeromonadaceae; Aeromonas; Aeromonas salmonicida
Glycoside Hydrolases (GH) in 48 proteins; GlycosylTransferases (GT) in 41 proteins; Carbohydrate Esterases (CE) in 5 proteins; Auxiliary Activitys (AA) in 1 proteins; Carbohydrate-Binding Modules (CBM) in 17 proteins

GH1
  AXW80_16555 [UYZ29136.1]
GH3
  AXW80_05905 [UYZ31215.1]
GH4
  AXW80_14410 [UYZ28757.1]
GH9
  AXW80_03085 [UYZ30699.1]
GH13
  AXW80_20660 [UYZ29857.1]
  AXW80_16590 (TreC) [UYZ29141.1]
  AXW80_11450 [UYZ28246.1]
  AXW80_19935 [UYZ29733.1]
  AXW80_02995 [UYZ30682.1]
  AXW80_01285 [UYZ30378.1]
GH19+CBM5
  AXW80_07940 [UYZ31568.1]
GH20
  AXW80_03075 [UYZ30697.1]
  AXW80_04395 [UYZ30930.1]
  AXW80_04500 [UYZ30947.1]
GH23
  AXW80_22900 [UYZ32284.1]
  AXW80_04650 [UYZ32139.1]
  AXW80_05670 (MltF) [UYZ31172.1]
  AXW80_20655 [UYZ32231.1]
  AXW80_12060 [UYZ28353.1]
  AXW80_16105 [UYZ29054.1]
  AXW80_16720 (MltC) [UYZ29160.1]
  AXW80_07090 [UYZ31424.1]
GH23+CBM50+CBM50+CBM50
  AXW80_04675 [UYZ30979.1]
GH24
  AXW80_07440 [UYZ31481.1]
GH42
  AXW80_06745 [UYZ31356.1]
GH53
  AXW80_06740 [UYZ31355.1]
  AXW80_06685 [UYZ31345.1]
  AXW80_06690 [UYZ31346.1]
GH73
  AXW80_21760 (FlgJ) [UYZ30058.1]
GH77
  AXW80_17995 (MalQ) [UYZ29387.1]
GH84
  AXW80_04145 [UYZ30886.1]
GH102
  AXW80_08890 (MltA) [UYZ31745.1]
GH103
  AXW80_07830 [UYZ31547.1]
  AXW80_04560 (MltB) [UYZ30958.1]
GH104
  AXW80_22160 [UYZ30128.1]
  AXW80_00030 [UYZ30141.1]
GH153
  AXW80_17230 (PgaB) [UYZ29259.1]
GHnc
  AXW80_17650 [UYZ29337.1]
  AXW80_17195 [UYZ29252.1]
  AXW80_08330 (MltG) [UYZ31642.1]
GT1
  AXW80_19330 [UYZ29620.1]
GT2
  AXW80_21535 (fragment) [UYZ30021.1]
  AXW80_21495 [UYZ30013.1]
  AXW80_13320 [UYZ28568.1]
  AXW80_17210 [UYZ29255.1]
  AXW80_18765 [UYZ29520.1]
  AXW80_21525 (fragment) [UYZ30019.1]
  AXW80_17235 (PgaC) [UYZ29260.1]
  AXW80_20270 [UYZ29787.1]
  AXW80_02035 (ArnC) [UYZ30505.1]
GT4
  AXW80_14645 [UYZ28797.1]
  AXW80_21545 (fragment) [UYZ30023.1]
  AXW80_04450 [UYZ30939.1]
  AXW80_21540 [UYZ30022.1]
GT4+CE4
  AXW80_14650 [UYZ28798.1]
GT4+GT2
  AXW80_21460 [UYZ30006.1]
GT5
  AXW80_16645 (GlgA) [UYZ29147.1]
GT8
  AXW80_14970 [UYZ28853.1]
GT9
  AXW80_14665 [UYZ28801.1]
  AXW80_13655 [UYZ28626.1]
  AXW80_13325 [UYZ28569.1]
  AXW80_14670 [UYZ28802.1]
  AXW80_13315 (WaaF) [UYZ28567.1]
GT19
  AXW80_02865 (LpxB) [UYZ30660.1]
GT25
  AXW80_14660 [UYZ28800.1]
GT28
  AXW80_16160 (MurG) [UYZ29065.1]
GT30
  AXW80_13310 (WaaA) [UYZ28566.1]
GT35
  AXW80_07195 [UYZ31442.1]
GT51
  AXW80_19810 [UYZ29708.1]
  AXW80_07800 (MtgA) [UYZ31541.1]
  AXW80_05290 (PbpC) [UYZ31100.1]
  AXW80_18130 (MrcB) [UYZ29413.1]
GT83
  AXW80_02020 (ArnT) [UYZ30503.1]
GT84+GH189+GH94
  AXW80_02525 [UYZ30595.1]
GT104
  AXW80_19645 (EarP) [UYZ29678.1]
GT119
  AXW80_16155 (FtsW) [UYZ29064.1]
  AXW80_19510 (RodA) [UYZ29652.1]
GTnc
  AXW80_14925 (PseG) [UYZ28845.1]
  AXW80_20260 [UYZ29785.1]
  AXW80_21470 (fragment) [UYZ30008.1]
CE4
  AXW80_17225 (PgaB) (fragment) [UYZ29258.1]
CE9
  AXW80_04485 (NagA) [UYZ30944.1]
CE11
  AXW80_16185 (LpxC) [UYZ29070.1]
CEnc
  AXW80_04455 [UYZ30940.1]
AA10+CBM73
  AXW80_17180 (GbpA) [UYZ29249.1]
CBM5+CBM73+GH19
  AXW80_01975 [UYZ32122.1]
CBM34+GH13
  AXW80_14995 (MalZ) [UYZ28857.1]
CBM41+CBM48+GH13
  AXW80_17310 (PulA) [UYZ29272.1]
CBM48+GH13
  AXW80_18005 (GlgX) [UYZ29389.1]
  AXW80_18000 (GlgB) [UYZ29388.1]
CBM50
  AXW80_12900 [UYZ28498.1]
  AXW80_01720 [UYZ30451.1]
CBM50+CBM50
  AXW80_01230 [UYZ30368.1]
CBM73+GH18+CBM5
  AXW80_18560 [UYZ32219.1]
CBMnc
  AXW80_17520 [UYZ29313.1]
  AXW80_13690 [UYZ28633.1]